A KEGG organism pathway
Organism: Abrus precatorius (Indian licorice) (Eukaryotes > Plants > Eudicots > Pea family)
Projected from a reference pathway through KEGG orthologs, so not all of it need apply to this organism.

[Interactions and regulation (reference wiring, genes placed by orthology)]
113864434 [YKT6] activates the complex of 113867158 [VTI1]/113869225 [VTI1]/113874966 [VTI1] + 113845821 [SYP5]/113855034 [SYP5]/113863234 [SYP5].
113846423 [SFT1]/113864385 [SFT1] activates the complex of 113864434 [YKT6] + 113849086 [GOSR1]/113854769 [GOSR1]/113857180 [GOSR1] + 113855181 [STX5]/113865163 [STX5]/113865164 [STX5].
113861965 [BET1]/113872982 [BET1]/113873289 [BET1] activates the complex of 113849770 [SEC22]/113870961 [SEC22] + 113855986 [GOSR2] + 113855181 [STX5]/113865163 [STX5]/113865164 [STX5].
113849770 [SEC22]/113870961 [SEC22] activates the complex of 113872405 [SEC20] + 113847768 [USE1] + 113871386 [STX18]/113872952 [STX18].

[Genes]
113852060: syntaxin-125-like [K08486]
113854641: syntaxin-132-like [K08486]
113859903: syntaxin-125-like [K08486]
113863395: syntaxin-121-like [K08486]
113863512: syntaxin-121-like [K08486]
113867665: syntaxin-132 isoform X1 [K08486]
113868050: syntaxin-related protein KNOLLE [K08486]
113869653: LOW QUALITY PROTEIN: syntaxin-112-like [K02201; EC 2.7.7.3]
113872641: syntaxin-121-like [K08486]
113873053: syntaxin-121-like [K08486]
113862002: syntaxin-43-like isoform X1 [K08489]
113872981: syntaxin-41-like [K08489]
113855181: syntaxin-31 [K08490]
113865163: syntaxin-32-like isoform X1 [K08490]
113865164: syntaxin-32-like [K08490]
113871386: syntaxin-81-like [K08492]
113872952: syntaxin-81 [K08492]
113867158: vesicle transport v-SNARE 11-like [K08493]
113869225: vesicle transport v-SNARE 12 [K08493]
113874966: vesicle transport v-SNARE 13-like isoform X1 [K08493]
113849086: Golgi SNAP receptor complex member 1-2 [K08495]
113854769: Golgi SNAP receptor complex member 1-1-like [K08495]
113857180: Golgi SNAP receptor complex member 1-1 isoform X1 [K08495]
113855986: membrin-11-like [K08496]
113872405: uncharacterized protein LOC113872405 [K08497]
113848494: syntaxin-61-like isoform X1 [K08500]
113855114: syntaxin-61-like isoform X1 [K08500]
113845821: syntaxin-51-like isoform X1 [K08503]
113855034: syntaxin-52-like [K08503]
113863234: uncharacterized protein LOC113863234 isoform X1 [K08503]
113861965: bet1-like SNARE 1-1 [K08504]
113872982: bet1-like SNARE 1-1 [K08504]
113873289: bet1-like SNARE 1-2 isoform X1 [K08504]
113846423: bet1-like protein At4g14600 [K08505]
113864385: bet1-like protein At4g14600 [K08505]
113855901: syntaxin-71-like [K08506]
113872156: syntaxin-71-like [K08506]
113847768: uncharacterized protein LOC113847768 [K08507]
113846311: vesicle-associated membrane protein 724 isoform X1 [K08515]
113847207: vesicle-associated membrane protein 724-like isoform X1 [K08515]
113847250: vesicle-associated membrane protein 711 [K08515]
113848061: vesicle-associated membrane protein 711-like [K08515]
113849058: vesicle-associated membrane protein 722-like isoform X1 [K08515]
113857794: vesicle-associated membrane protein 722-like isoform X1 [K08515]
113858592: vesicle-associated membrane protein 714 isoform X1 [K08515]
113861319: vesicle-associated membrane protein 722 isoform X1 [K08515]
113873751: vesicle-associated membrane protein 727 isoform X1 [K08515]
113864434: VAMP-like protein YKT61 isoform X1 [K08516]
113849770: 25.3 kDa vesicle transport protein [K08517]
113870961: 25.3 kDa vesicle transport protein [K08517]

This pathway is SNARE interactions in vesicular transport - Abrus precatorius (Indian licorice).
KEGG pathway aprc04130
Class: Genetic Information Processing > Folding, sorting and degradation
